Guanine degradation in Lentilactobacillus otakiensis DSM 19908 = JCM 15040

Class: Purine metabolism. Proteins placed by automatic annotation (unreviewed entries).

Sub-pathway: xanthine from guanine
Step 1 of 1: guanine deaminase (EC 3.5.4.3). Genes: LOT_2112 (S4NF15)
  guanine + H2O + H(+) = xanthine + NH4(+) [RHEA:14665]
